Organism: Heyndrickxia ginsengihumi. Proteins placed by automatic annotation (unreviewed entries).

Sub-pathway: L-threonine from L-aspartate
Step 1 of 5: aspartate kinase (EC 2.7.2.4). Genes: G4D61_13025 (A0A0A6VHP8), dapG (G4D61_06740, A0A6M0P596)
  L-aspartate + ATP = 4-phospho-L-aspartate + ADP [RHEA:23776]
Step 2 of 5: aspartate-semialdehyde dehydrogenase (EC 1.2.1.11). Genes: asd (G4D61_06735, A0A0A6VGH6)
  L-aspartate 4-semialdehyde + phosphate + NADP(+) = 4-phospho-L-aspartate + NADPH + H(+) [RHEA:24284]
Step 3 of 5: homoserine dehydrogenase (EC 1.1.1.3). Genes: G4D61_07895 (A0A0A6VB77), G4D61_04285 (A0A0A6VFT4), G4D61_05950 (A0A6M0P4K3)
  L-homoserine + NADP(+) = L-aspartate 4-semialdehyde + NADPH + H(+) [RHEA:15761]
Step 4 of 5: homoserine kinase (EC 2.7.1.39). Genes: thrB (G4D61_07905, A0A6M0P7N5)
  L-homoserine + ATP = O-phospho-L-homoserine + ADP + H(+) [RHEA:13985]
Step 5 of 5: threonine synthase (EC 4.2.3.1). Genes: G4D61_07900 (A0A6M0P798)
  O-phospho-L-homoserine + H2O = L-threonine + phosphate [RHEA:10840]

Pathway: L-threonine biosynthesis (amino-acid biosynthesis) in Heyndrickxia ginsengihumi.
